A KEGG organism pathway
Organism: Callithrix jacchus (white-tufted-ear marmoset) (Eukaryotes > Animals > Mammals > Primates)
Derived from the reference map by orthology, which does not show that the pathway is active here.

Reactions:
  3-Methyl-2-oxobutanoic acid => L-Valine. L-Valine + 2-Oxoglutarate <=> 3-Methyl-2-oxobutanoic acid + L-Glutamate (R01214, EC 2.6.1.42). Catalysed by branched-chain amino acid aminotransferase: BCAT2 (100390246), BCAT1 (118144182).
  (S)-3-Methyl-2-oxopentanoic acid => L-Isoleucine. L-Isoleucine + 2-Oxoglutarate <=> (S)-3-Methyl-2-oxopentanoic acid + L-Glutamate (R02199, EC 2.6.1.42). Catalysed by branched-chain amino acid aminotransferase: BCAT2, BCAT1.
  L-Threonine => 2-Oxobutanoate. L-Threonine <=> 2-Oxobutanoate + Ammonia (R00996, EC 4.3.1.19). Catalysed by L-serine/L-threonine ammonia-lyase: SDS (100394521), SDSL (100414307).
  L-Leucine <=> 4-Methyl-2-oxopentanoate. L-Leucine + 2-Oxoglutarate <=> 4-Methyl-2-oxopentanoate + L-Glutamate (R01090, EC 2.6.1.42). Catalysed by branched-chain amino acid aminotransferase: BCAT2, BCAT1.

The pathway described above: Valine, leucine and isoleucine biosynthesis - Callithrix jacchus (white-tufted-ear marmoset)
KEGG pathway cjc00290
Class: Metabolism > Amino acid metabolism
